Organism: Chroicocephalus maculipennis. Proteins placed by automatic annotation (unreviewed entries).

Sub-pathway: CTP from UDP
Step 2 of 2: CTP synthase (glutamine hydrolyzing) (EC 6.3.4.2). Genes: Ctps2 (CHRMAC_R02442, A0A7K5N933), Ctps1 (CHRMAC_R11381, A0A7K5NLW5)
  UTP + L-glutamine + ATP + H2O = CTP + L-glutamate + ADP + phosphate + 2 H(+) [RHEA:26426]

Pathway: CTP biosynthesis via de novo pathway (pyrimidine metabolism) in Chroicocephalus maculipennis.
